Organism: Panicum hallii
Source: MapMan bin assignment (PLAZA 5.0)

Genes assigned to this bin (1):
- Pahal.9G036700

MapMan bin: Protein biosynthesis > organelle machinery > plastidial ribosome > large ribosomal subunit proteome > component psRPL17
Identifier: 17.7.2.1.15
Parent bin: Protein biosynthesis > organelle machinery > plastidial ribosome > large ribosomal subunit proteome
